L-arginine biosynthesis in Alkaliphilus metalliredigens QYMF

Class: Amino-acid biosynthesis. Proteins placed by automatic annotation (unreviewed entries).

Sub-pathway: N(2)-acetyl-L-ornithine from L-glutamate
Step 1 of 4: amino-acid N-acetyltransferase (EC 2.3.1.1); glutamate N-acetyltransferase (EC 2.3.1.35). Genes: argJ (Amet_3382, A6TTJ2)
  L-glutamate + acetyl-CoA = N-acetyl-L-glutamate + CoA + H(+) [RHEA:24292]
  N(2)-acetyl-L-ornithine + L-glutamate = N-acetyl-L-glutamate + L-ornithine [RHEA:15349]
Step 4 of 4: acetylornithine transaminase (EC 2.6.1.11). Genes: argD (Amet_3380, A6TTJ0)
  N(2)-acetyl-L-ornithine + 2-oxoglutarate = N-acetyl-L-glutamate 5-semialdehyde + L-glutamate [RHEA:18049]

Sub-pathway: carbamoyl phosphate from bicarbonate
Step 1 of 1: carbamoyl-phosphate synthase (glutamine-hydrolyzing) (EC 6.3.5.5). Genes: carA (Amet_3379, A6TTI9), carA (Amet_4211, A6TVS3)
  hydrogencarbonate + L-glutamine + 2 ATP + H2O = carbamoyl phosphate + L-glutamate + 2 ADP + phosphate + 2 H(+) [RHEA:18633]
  L-glutamine + H2O = L-glutamate + NH4(+) [RHEA:15889]
Step 1 of 1: carbamoyl-phosphate synthase (glutamine-hydrolyzing) (EC 6.3.5.5); carbamoyl-phosphate synthase (ammonia) (EC 6.3.4.16). Genes: carB (Amet_3378, A6TTI8), carB (Amet_4210, A6TVS2)
  hydrogencarbonate + L-glutamine + 2 ATP + H2O = carbamoyl phosphate + L-glutamate + 2 ADP + phosphate + 2 H(+) [RHEA:18633]
  hydrogencarbonate + NH4(+) + 2 ATP = carbamoyl phosphate + 2 ADP + phosphate + 2 H(+) [RHEA:18029]
